EMBL GEMs Thermotalea metallivorans B2 1: genome-scale metabolic model of Thermotalea metallivorans B2 1
Built automatically with CarveMe from the RefSeq genome (Machado et al. 2018, PMID 30192979).

The model has 1229 reactions, 935 metabolites and 552 genes. Metabolites by compartment: cytosol 689, extracellular space 124, periplasm 122.
The model file names no subsystems; reactions are grouped by the subsystem or pathway that their identifiers have in BiGG, VMH, KEGG or MetaCyc, so a group may be only a fragment of its pathway.

Subsystems (reactions, genes):
- Exchange and demand reactions: 128, 0
- Glycerophospholipid metabolism: 110, 12
- Cofactor and Prosthetic Group Biosynthesis: 98, 79
- Cell Envelope Biosynthesis: 97, 39
- Nucleotide Salvage Pathway: 95, 59
- Transport, Inner Membrane: 72, 17
- Alternate Carbon Metabolism: 61, 53
- Transport: 57, 59
- Transport, Outer Membrane Porin: 55, 2
- Membrane Lipid Metabolism: 41, 14
- Transport, extracellular: 26, 9
- Inorganic Ion Transport and Metabolism: 23, 12
- Purine and Pyrimidine Biosynthesis: 22, 24
- Arginine and proline metabolism: 21, 17
- Glycolysis / Gluconeogenesis: 18, 24
- Reactions with no subsystem: 15, 13
- Tyrosine, Tryptophan, and Phenylalanine Metabolism: 14, 22
- Threonine and Lysine Metabolism: 13, 14
- Histidine metabolism: 13, 13
- Cysteine Metabolism: 12, 10
- Folate Metabolism: 10, 5
- Membrane Metabolism: 9, 0
- Glycine and Serine Metabolism: 9, 11
- Transport, Outer Membrane: 8, 2
- Amino acids and related molecules: 8, 8
- Pentose phosphate pathway: 8, 7
- 4 hydroxyphenylacetate catabolism: 7, 1
- Methionine Metabolism: 7, 7
- Nitrogen metabolism: 7, 6
- PHAs Metabolism: 6, 1
- Nucleotides and nucleic acids: 6, 2
- Citric Acid Cycle: 6, 5
- Alanine and Aspartate Metabolism: 6, 9
- Energy Metabolism: 6, 10
- Tyrosine metabolism: 5, 1
- Pyruvate metabolism: 5, 8
- Pyrimidine metabolism: 5, 5
- Lipids: 4, 1
- Vitamins and Cofactor Biosynthesis: 4, 4
- Nucleotide Metabolism: 4, 4
- Amino Acid Metabolism: 4, 5
- Glutamate metabolism: 4, 5
- Central Metabolism: 4, 8
- Valine, leucine, and isoleucine metabolism: 4, 3
- Oxidative Phosphorylation: 4, 4
- Anaplerotic Reactions: 4, 4
- NAD Metabolism: 4, 3
- Lipopolysaccharide Biosynthesis / Recycling: 4, 0
- Riboflavin metabolism: 3, 3
- Lysine biosynthesis: 3, 2
- Butanoate metabolism: 3, 3
- Membrane bioenergetics: 3, 2
- Methylglyoxal Metabolism: 3, 3
- Fatty Acid Degradation: 2, 1
- Glycerolipid metabolism: 2, 2
- Aromatic Compound degradation: 2, 0
- cyanophycin metabolism: 2, 2
- Fatty Acid Metabolism: 2, 0
- Folate biosynthesis: 2, 3
- Phosphate and sulfur: 2, 0
- Galactose metabolism: 2, 0
- Nitrite metabolism: 2, 2
- Starch and sucrose metabolism: 2, 2
- Carbohydrates and related molecules: 2, 1
- Biomass and maintenance functions: 2, 4
- TCA cycle: 2, 4
- Sulfur metabolism: 2, 0
- Glycogen and sucrose metabolism: 2, 1
- Glycine, serine, alanine, and threonine metabolism: 2, 2
- Benzoate degradation: 1, 1
- Aminosugars metabolism: 1, 0
- Nucleotides: 1, 1
- Coenzymes and prosthetic groups: 1, 0
- Glycine, serine and threonine metabolism: 1, 0
- Cellulose Metabolism: 1, 0
- Other Amino Acid Metabolism: 1, 0
- Phenylacetyl-CoA pathway: 1, 0
- Fatty acid synthesis: 1, 0
- Respiratory chain: 1, 0
- Glyoxylate and dicarboxylate metabolism: 1, 0
- Glyoxylate Metabolism: 1, 1
- Glutathione metabolism: 1, 1
- Citrate cycle (TCA cycle): 1, 1
- Murein Recycling: 1, 1
- Nicotinate and nicotinamide metabolism: 1, 1
- Purine metabolism: 1, 2
- Nitrate Reduction Pathway: 1, 3
- Aromatic Acid Breakdown: 1, 1
- Phenylalanine metabolism: 1, 0
- Propanoate metabolism: 1, 2
- Raffinose Metabolism: 1, 2
- Alternate Carbon source: 1, 1
- Alanine, aspartate and glutamate metabolism: 1, 0
- Oxidoreduction of electron transfer metabolites: 1, 1
- Lipopolysaccharide biosynthesis: 1, 1
- ATP-driven transport: 1, 5
- Tryptophan metabolism: 1, 3
- Aminosugar metabolism: 1, 1

Biomass reaction Biomass reaction: 0.000215957 10-Formyltetrahydrofolate + 0.497466 L-Alanine + 0.000215957 S-Adenosyl-L-methionine + 0.286451 L-Arginine + 0.233442 L-Asparagine + 0.233442 L-Aspartate + 52.4155 ATP + 0.00504062 Calcium + 0.00504062 Chloride + 0.000557809 Coenzyme A + 9.68419e-05 Co2+ + 0.129292 CTP + 0.000686609 Cu2+ + 0.0886878 L-Cysteine + 0.0253397 DATP + 0.0261638 DCTP + 0.0261638 DGTP + 0.0253397 DTTP + 0.000215957 Flavin adenine dinucleotide oxidized + 0.00650293 Fe2+ + 0.00756142 Fe3+ + 0.254849 L-Glutamine + 0.254849 L-Glutamate + 0.59329 Glycine + 0.208303 GTP + 47.0666 H2O + 0.0917461 L-Histidine + 0.281354 L-Isoleucine + 0.189029 Potassium + 0.436303 L-Leucine + 0.332324 L-Lysine + 0.148832 L-Methionine + 0.00840103 Magnesium + 0.000215957 5,10-Methylenetetrahydrofolate + 0.000669178 Mn2+ + 9.68419e-05 Menaquinol 8 + 0.00177318 Nicotinamide adenine dinucleotide + 0.000432883 Nicotinamide adenine dinucleotide phosphate + 0.179414 L-Phenylalanine + 0.214074 L-Proline + 0.000215957 Pyridoxal 5'-phosphate + 0.000215957 Riboflavin + 0.208977 L-Serine + 0.004201 Sulfate + 0.000215957 5,6,7,8-Tetrahydrofolate + 0.000215957 Thiamine diphosphate + 0.245675 L-Threonine + 0.0550478 L-Tryptophan + 0.133541 L-Tyrosine + 0.0968419 Undecaprenyl-diphospho-N-acetylmuramoyl-(N-acetylglucosamine)-L-ala-D-glu-meso-2,6-diaminopimeloyl-D-ala-D-ala + 0.139553 UTP + 0.409798 L-Valine + 0.000330231 Zinc => 52.2462 ADP + 52.2462 H+ + 52.242 Phosphate + 0.749462 Diphosphate